Organism: Aspergillus indologenus CBS 114.80. Proteins placed by automatic annotation (unreviewed entries).

Member: 4-hydroxybenzoate polyprenyltransferase (EC 2.5.1.39). Genes: BP00DRAFT_346143 (A0A2V5I148)
  an all-trans-polyprenyl diphosphate + 4-hydroxybenzoate = a 4-hydroxy-3-(all-trans-polyprenyl)benzoate + diphosphate [RHEA:44504]
Other members. Genes: BP00DRAFT_459060 (A0A2V5I1C4)

Pathway: terpenoid biosynthesis (secondary metabolite biosynthesis) in Aspergillus indologenus CBS 114.80.
